Organism: Homo sapiens

Components:
1. TADA2A (Transcriptional adapter 2-alpha, UniProt O75478)
2. TADA3 (Transcriptional adapter 3, UniProt O75528)
3. ZZZ3 (ZZ-type zinc finger-containing protein 3, UniProt Q8IYH5)
4. KAT2A (Histone acetyltransferase KAT2A, UniProt Q92830)
5. KAT2B (Histone acetyltransferase KAT2B, UniProt Q92831)
6. KAT14 (Cysteine-rich protein 2-binding protein, UniProt Q9H8E8)
7. MBIP (MAP3K12-binding inhibitory protein 1, UniProt Q9NS73)
8. YEATS2 (YEATS domain-containing protein 2, UniProt Q9ULM3)

hu.MAP: huMAP3_00372.1
Evidence: machine learning method evidence used in automatic assertion (ECO:0008004)

Complex: Predicted complex KAT14-KAT2A-KAT2B-MBIP and others
Complex Portal accession: CPX-12280